D-Amino acid metabolism - Cytobacillus firmus
KEGG pathway cfir00470
Organism: Cytobacillus firmus (Prokaryotes > Bacteria > Bacilli > Cytobacillus)
Projected from a reference pathway through KEGG orthologs, so not all of it need apply to this organism.
Class: Metabolism > Metabolism of other amino acids

[Reactions]
D-Ornithine <=> 5-Amino-2-oxopentanoic acid. D-Ornithine + 2-Oxo acid <=> 5-Amino-2-oxopentanoic acid + D-Amino acid (R02459, EC 2.6.1.21). Catalysed by D-alanine transaminase: dat (NAF01_20360).
D-Arginine <=> 5-Guanidino-2-oxopentanoate. D-Arginine + 2-Oxo acid <=> 5-Guanidino-2-oxopentanoate + D-Amino acid (R02924, EC 2.6.1.21). Catalysed by D-alanine transaminase: dat.
L-Alanine <=> D-Alanine (R00401, EC 5.1.1.1). Catalysed by alanine racemase: alr (NAF01_01350).
D-Alanine <=> Pyruvate. D-Alanine + 2-Oxoglutarate <=> Pyruvate + D-Glutamate (R01148, EC 2.6.1.21). Catalysed by D-alanine transaminase: dat.
D-Alanine => D-Alanyl-D-alanine. ATP + 2 D-Alanine <=> ADP + Orthophosphate + D-Alanyl-D-alanine (R01150, EC 6.3.2.4). Catalysed by D-alanine-D-alanine ligase: NAF01_01300.
D-Alanine <=> Pyruvate. D-Amino acid + Pyruvate <=> 2-Oxo acid + D-Alanine (R01344, EC 2.6.1.21). Catalysed by D-alanine transaminase: dat.
D-Glutamine => D-Glutamate. D-Glutamine + H2O <=> D-Glutamate + Ammonia (R01579, EC 3.5.1.2). Catalysed by phosphoribosylformylglycinamidine synthase subunit PurQ / glutaminase: purQ (NAF01_01810).
D-Glutamate => UDP-N-acetylmuramoyl-L-alanyl-D-glutamate. ATP + UDP-N-acetylmuramoyl-L-alanine + D-Glutamate <=> ADP + Orthophosphate + UDP-N-acetylmuramoyl-L-alanyl-D-glutamate (R02783, EC 6.3.2.9). Catalysed by UDP-N-acetylmuramoylalanine--D-glutamate ligase: murD (NAF01_08700).
N-Acetyl-D-glutamate <=> N-Acetyl-L-glutamate (R13097, EC 5.1.1.25). Catalysed by L-Ala-D/L-Glu epimerase / N-acetyl-D-glutamate racemase: NAF01_01150.
L-Glutamate <=> D-Glutamate (R00260, EC 5.1.1.3). Catalysed by glutamate racemase: racE (NAF01_19670).
D-Serine <=> Pyruvate. D-Serine <=> Pyruvate + Ammonia (R00221, EC 4.3.1.18). Catalysed by D-serine dehydratase: dsdA (NAF01_13990).
D-Phenylalanine <=> Phenylpyruvate. D-Phenylalanine + 2-Oxoglutarate <=> Phenylpyruvate + D-Glutamate (R01582, EC 2.6.1.21). Catalysed by D-alanine transaminase: dat.
L-Proline <=> D-Proline (R01255, EC 5.1.1.4). Catalysed by proline racemase: NAF01_21985.
LL-2,6-Diaminoheptanedioate <=> meso-2,6-Diaminoheptanedioate (R02735, EC 5.1.1.7). Catalysed by diaminopimelate epimerase: dapF (NAF01_16530).
meso-2,6-Diaminoheptanedioate => L-Lysine. meso-2,6-Diaminoheptanedioate <=> L-Lysine + CO2 (R00451, EC 4.1.1.20). Catalysed by diaminopimelate decarboxylase: lysA (NAF01_17890).
D-Lysine => 6-Amino-2-oxohexanoate. D-Lysine + 2-Oxo acid <=> 6-Amino-2-oxohexanoate + D-Amino acid (R02851, EC 2.6.1.21). Catalysed by D-alanine transaminase: dat.

[Compounds on the reference map, across all species]
Pyruvate; L-Glutamate; 2-Oxoglutarate; Oxaloacetate; Glycine; L-Alanine; L-Lysine; L-Aspartate; L-Arginine; L-Glutamine; L-Serine; L-Methionine; L-Ornithine; L-Phenylalanine; Acetaldehyde; L-Cysteine; D-Alanine; Putrescine; L-Histidine; L-Proline; Phenylpyruvate; L-Threonine; D-Glutamate; D-Aspartate; 5-Aminopentanoate; 2,5-Dioxopentanoate; D-Ornithine; N-Acetyl-L-glutamate; LL-2,6-Diaminoheptanedioate; meso-2,6-Diaminoheptanedioate; UDP-N-acetylmuramoyl-L-alanyl-D-glutamate; D-Lysine; D-Serine; D-Proline; D-Arginine; D-Cysteine; D-Glutamine; D-Threonine; D-Methionine; D-Alanyl-D-alanine; 5-Amino-2-oxopentanoic acid; Hydroxyproline; 4-Methylthio-2-oxobutanoic acid; Bacitracin; Cadaverine; D-Lombricine; 5-Oxo-D-proline; D-Phenylalanine; N-Phospho-D-lombricine; 6-Amino-2-oxohexanoate; 2-Amino-4-oxopentanoic acid; cis-4-Hydroxy-D-proline; 1-Pyrroline-2-carboxylate; 5-Guanidino-2-oxopentanoate; 5-D-Glutamyl-D-glutamyl-peptide; (2R,4S)-2,4-Diaminopentanoate; O-D-Alanyl-poly(ribitol phosphate); 1-Pyrroline-4-hydroxy-2-carboxylate; D-Alanyl-alanyl-poly(glycerolphosphate); (2R,5S)-2,5-Diaminohexanoate; N-Acetyl-D-phenylalanine; 2-Amino-5-oxohexanoate; Linatine; 2-Oxo-4-hydroxy-5-aminovalerate; Pyrrole-2-carboxylate; D-Histidine; Staphylopine; (2S)-2-Amino-4-{[(1R)-1-carboxy-2-(1H-imidazol-4-yl)ethyl]amino}butanoate; N-Acetyl-D-glutamate

[Related pathways]
Glycolysis / Gluconeogenesis; Citrate cycle (TCA cycle); Alanine, aspartate and glutamate metabolism; Glycine, serine and threonine metabolism; Cysteine and methionine metabolism; Lysine biosynthesis; Lysine degradation; Arginine and proline metabolism; Histidine metabolism; Phenylalanine metabolism; Peptidoglycan biosynthesis; Pyruvate metabolism
